# Valine, leucine and isoleucine biosynthesis - Brasilonema octagenarum
KEGG pathway box00290
Organism: Brasilonema octagenarum (Prokaryotes > Bacteria > Cyanobacteriota > Brasilonema)
The steps and any description are KEGG's general ones. This genome's genes are matched to them by orthology.
Only part of this genome's gene assignments is listed here.
Class: Metabolism > Amino acid metabolism

[Reactions]
Pyruvate => (S)-2-Acetolactate. (S)-2-Acetolactate + CO2 <=> 2 Pyruvate (R00226, EC 2.2.1.6). Catalysed by acetolactate synthase I/III small subunit: DP113_04380.
2-Oxobutanoate => (S)-2-Aceto-2-hydroxybutanoate. Pyruvate + 2-Oxobutanoate <=> (S)-2-Aceto-2-hydroxybutanoate + CO2 (R08648, EC 2.2.1.6). Catalysed by acetolactate synthase I/III small subunit: DP113_04380.
L-Threonine => 2-Oxobutanoate. L-Threonine <=> 2-Oxobutanoate + Ammonia (R00996, EC 4.3.1.19). Catalysed by threonine dehydratase: ilvA (DP113_15835).
D-erythro-3-Methylmalate => 2-Oxobutanoate. 2-Oxobutanoate + CO2 + NADH + H+ <=> D-erythro-3-Methylmalate + NAD+ (R00994, EC 1.1.1.85). Catalysed by 3-isopropylmalate dehydrogenase: leuB (DP113_15415).
(2R,3S)-3-Isopropylmalate <=> (2S)-2-Isopropyl-3-oxosuccinate. (2R,3S)-3-Isopropylmalate + NAD+ <=> (2S)-2-Isopropyl-3-oxosuccinate + NADH + H+ (R04426, EC 1.1.1.85). Catalysed by 3-isopropylmalate dehydrogenase: leuB.

[Modules complete in this genome]
Leucine biosynthesis, 2-oxoisovalerate => 2-oxoisocaproate (M00432)
